Tetracycline biosynthesis in Pseudoalteromonas sp. (strain SM9913)
Subsystem of Path2Models BMID000000141765, a genome-scale metabolic model of Pseudoalteromonas sp. (strain SM9913). It holds 1 reaction and 4 genes.
The model assigns no subsystems; reactions are grouped by the KEGG pathway of their KEGG reaction, so a group may be only a fragment of its pathway. Arrows are two-way because the pipeline did not curate directions.

1. Acetyl-CoA:carbon-dioxide ligase (ADP-forming), EC 6.4.1.2
   H(+) + malonyl-CoA(5-) + ADP + phosphate ⇌ acetyl-CoA(4-) + ATP + bicarbonate  (intracellular)
   Genes: PSM_A2077 or PSM_A2140 or PSM_A2825 or PSM_A2826